BBS2
Organism: Homo sapiens
Evidence: text mining, prediction, high-throughput screens or automatic expansion of pathway diagrams; not curated as such by hand
Identifier: Q9BXC9
Protein name: BBSome complex member BBS2

Text-mined or predicted regulation:
Transcription factors without a cited paper, each regulates transcription of BBS2: CBX2, MEIS2, PBX2 [ReMap, DoRothEA confidence D]; CEBPA, CTCF, EGR1, ESR1, ETS1, FOS, RUNX1, TP53 [PAZAR, DoRothEA confidence D]; STAT1 [HOCOMOCO, JASPAR, PAZAR, DoRothEA confidence C]